A KEGG organism pathway
Organism: Micromonospora robiginosa (Prokaryotes > Bacteria > Actinomycetota > Micromonospora)
The steps and any description are KEGG's general ones. This genome's genes are matched to them by orthology.

Genes
- H1D33_18730: ATP-binding protein [K13525]
- htpG (H1D33_22355): molecular chaperone HtpG [K04079]
- H1D33_09140: Hsp20/alpha crystallin family protein [K13993]
- H1D33_21475: Hsp20/alpha crystallin family protein [K13993]

The pathway described above: Protein processing in endoplasmic reticulum - Micromonospora robiginosa
KEGG pathway mfeu04141
Class: Genetic Information Processing > Folding, sorting and degradation
